Organism: Malus domestica
Source: MapMan bin assignment (PLAZA 5.0)

Proteolytic component ClpP2 (2):
MD04G1077600, MD06G1063900

Chaperone component ClpX (4):
MD00G1089200, MD01G1218600, MD07G1288500, MD08G1248400

MapMan bin: Protein homeostasis > proteolysis > serine-type peptidase activities > mitochondrion Clp-type protease complex
Identifier: 19.4.2.8
Parent bin: Protein homeostasis > proteolysis > serine-type peptidase activities
Child terms with annotated genes: Protein homeostasis > proteolysis > serine-type peptidase activities > mitochondrion Clp-type protease complex > proteolytic component ClpP2 (2); Protein homeostasis > proteolysis > serine-type peptidase activities > mitochondrion Clp-type protease complex > chaperone component ClpX (4)
